Organism: Colletotrichum salicis. Proteins placed by automatic annotation (unreviewed entries).

Member: glutathione gamma-glutamate hydrolase (EC 3.4.19.13); gamma-glutamyltransferase (EC 2.3.2.2). Genes: CSAL01_05182 (A0A135USL5)
  glutathione + H2O = L-cysteinylglycine + L-glutamate [RHEA:28807]
  an S-substituted glutathione + H2O = an S-substituted L-cysteinylglycine + L-glutamate [RHEA:59468]
  an N-terminal (5-L-glutamyl)-[peptide] + an alpha-amino acid = 5-L-glutamyl amino acid + an N-terminal L-alpha-aminoacyl-[peptide] [RHEA:23904]
Member: glutathione gamma-glutamate hydrolase (EC 3.4.19.13); gamma-glutamyltransferase (EC 2.3.2.2). Genes: CSAL01_02900 (A0A135S172)
  an S-substituted glutathione + H2O = an S-substituted L-cysteinylglycine + L-glutamate [RHEA:59468]
  an N-terminal (5-L-glutamyl)-[peptide] + an alpha-amino acid = 5-L-glutamyl amino acid + an N-terminal L-alpha-aminoacyl-[peptide] [RHEA:23904]
  glutathione + H2O = L-cysteinylglycine + L-glutamate [RHEA:28807]

Pathway: glutathione metabolism (sulfur metabolism) in Colletotrichum salicis.
